Path2Models BMID000000140873: Phosphonate and phosphinate metabolism
Organism: Hamiltonella defensa subsp. Acyrthosiphon pisum (strain 5AT)
3 reactions and 4 genes.
The model assigns no subsystems; reactions are grouped by the KEGG pathway of their KEGG reaction, so a group may be only a fragment of its pathway. Arrows are two-way because the pipeline did not curate directions.

- H(+) + phosphoenolpyruvate <=> 3-phosphonatopyruvate in the intracellular. phosphoenolpyruvate 2,3-phosphonomutase (EC 5.4.2.9), encoded by aepX or MetaCyc_GJAB_203_MONOMER. KEGG R00661.
- diphosphate(3-) + CMP-N-trimethyl-2-aminoethylphosphonate <=> CTP(3-) + N-Trimethyl-2-aminoethylphosphonate in the intracellular. CTP:choline-phosphate cytidylyltransferase (EC 2.7.7.15), encoded by tagD. KEGG R02590.
- (2-aminoethyl)phosphonic acid zwitterion + pyruvate <=> L-alanine zwitterion + phosphonoacetaldehyde in the intracellular. (2-Aminoethyl)phosphonate:pyruvate aminotransferase (EC 2.6.1.37), encoded by HDEF_RS01100. KEGG R04152.